Membrane Lipid Metabolism in Arcanobacterium phocae DSM 10002
Subsystem of EMBL GEMs Arcanobacterium phocae DSM 10002, a genome-scale metabolic model of Arcanobacterium phocae DSM 10002. It holds 6 reactions.
The model file names no subsystems; reactions are grouped by the subsystem or pathway that their identifiers have in BiGG, VMH, KEGG or MetaCyc, so a group may be only a fragment of its pathway.

1. Acetyl-CoA C-acyltransferase (hexanoyl-CoA) (r) (ACACT3r), EC 2.3.1.9
   Acetyl-CoA + Hexanoyl-CoA (n-C6:0CoA) <=> 3-Oxooctanoyl-CoA + Coenzyme A  (cytosol)

2. 3-hydroxyacyl-CoA dehydrogenase (3-oxooctanoyl-CoA) (HACD3), EC 1.1.1.35
   3-Oxooctanoyl-CoA + H+ + Nicotinamide adenine dinucleotide - reduced <=> (S)-3-Hydroxyoctanoyl-CoA + Nicotinamide adenine dinucleotide  (cytosol)

3. 3-hydroxyacyl-CoA dehydratase (3-hydroxyoctanoyl-CoA) (ECOAH3), EC 4.2.1.74
   (S)-3-Hydroxyoctanoyl-CoA <=> H2O + Trans-Oct-2-enoyl-CoA  (cytosol)

4. Acyl-CoA dehydrogenase (octanoyl-CoA) (ACOAD3f), EC 1.3.99.3
   Flavin adenine dinucleotide oxidized + Octanoyl-CoA (n-C8:0CoA) <=> Flavin adenine dinucleotide reduced + Trans-Oct-2-enoyl-CoA  (cytosol)

5. Acetyl-CoA carboxylase (ACCOAC), EC 6.4.1.2
   Acetyl-CoA + ATP + Bicarbonate => ADP + H+ + Malonyl-CoA + Phosphate  (cytosol)

6. Malonyl-CoA-ACP transacylase (MCOATA), EC 2.3.1.86
   Acyl carrier protein + Malonyl-CoA <=> Coenzyme A + Malonyl-[acyl-carrier protein]  (cytosol)